Organism: Mus musculus (translated from human by orthology)
Evidence: text mining, prediction, high-throughput screens or automatic expansion of pathway diagrams; not curated as such by hand

Text-mined or predicted regulation:
- Transcription factors without a cited paper, each regulates transcription of [this gene product]: Ctcf, Egr1, Foxa1 [PAZAR, DoRothEA confidence D]

Target: Gabra1
Identifier: P62812
Protein name: Gamma-aminobutyric acid receptor subunit alpha-1